A KEGG organism pathway
Organism: Stylophora pistillata (Smooth Cauliflower Coral) (Eukaryotes > Animals > other Eumetazoa > Cnidarians)
Projected from a reference pathway through KEGG orthologs, so not all of it need apply to this organism.

Reaction sequence 1
1) D-Mannose => D-Mannose 6-phosphate. ATP + D-Mannose <=> ADP + D-Mannose 6-phosphate (R01326, EC 2.7.1.1). Catalysed by hexokinase: 111320912, 111323126.
2) D-Mannose 6-phosphate <=> D-Mannose 1-phosphate (R01818, EC 5.4.2.8). Catalysed by phosphomannomutase: 111324735.
3) D-Mannose 1-phosphate => GDP-mannose. GTP + D-Mannose 1-phosphate <=> Diphosphate + GDP-mannose (R00885, EC 2.7.7.13). Catalysed by mannose-1-phosphate guanylyltransferase: 111334557, 111335978.

Reaction sequence 2
1) GDP-mannose => GDP-4-dehydro-6-deoxy-D-mannose. GDP-mannose <=> GDP-4-dehydro-6-deoxy-D-mannose + H2O (R00888, EC 4.2.1.47). Catalysed by GDPmannose 4,6-dehydratase: 111337709.
2) GDP-4-dehydro-6-deoxy-D-mannose => GDP-L-fucose. GDP-L-fucose + NADP+ <=> GDP-4-dehydro-6-deoxy-D-mannose + NADPH + H+ (R05692, EC 1.1.1.271). Catalysed by GDP-L-fucose synthase: 111321960.

Further reactions
- D-Fructose 6-phosphate <=> D-Mannose 6-phosphate. D-Mannose 6-phosphate <=> D-Fructose 6-phosphate (R00772, EC 5.3.1.8). Catalysed by mannose-6-phosphate isomerase: 111332074.
- D-Fructose => D-Fructose 6-phosphate. ATP + D-Fructose <=> ADP + D-Fructose 6-phosphate (R00760, EC 2.7.1.1, 2.7.1.4). Catalysed by hexokinase: 111320912, 111323126; fructokinase: 111324951.
- D-Fructose 1,6-bisphosphate => D-Fructose 6-phosphate. D-Fructose 1,6-bisphosphate + H2O <=> D-Fructose 6-phosphate + Orthophosphate (R00762, EC 3.1.3.11). Catalysed by fructose-1,6-bisphosphatase I: 111337301.
- D-Fructose 1,6-bisphosphate <=> D-Glyceraldehyde 3-phosphate. D-Fructose 1,6-bisphosphate <=> Glycerone phosphate + D-Glyceraldehyde 3-phosphate (R01068, EC 4.1.2.13). Catalysed by fructose-bisphosphate aldolase, class I: 111339936.
- D-Glyceraldehyde 3-phosphate <=> Glycerone phosphate (R01015, EC 5.3.1.1). Catalysed by triosephosphate isomerase (TIM): 111346301, 111320308.
- beta-D-Fructose 2,6-bisphosphate => D-Fructose 6-phosphate. beta-D-Fructose 2,6-bisphosphate + H2O <=> D-Fructose 6-phosphate + Orthophosphate (R00763, EC 3.1.3.46). Catalysed by 6-phosphofructo-2-kinase / fructose-2,6-biphosphatase 3: 111335074; fructose-2,6-bisphosphatase: 111326728; 6-phosphofructo-2-kinase / fructose-2,6-biphosphatase 1: 111322344, 111340772.
- D-Fructose => D-Fructose 1-phosphate. ATP + D-Fructose <=> ADP + D-Fructose 1-phosphate (R00866, EC 2.7.1.3). Catalysed by ketohexokinase: 111332978.
- D-Fructose 1-phosphate <=> Glycerone phosphate + D-Glyceraldehyde (R02568, EC 4.1.2.13). Catalysed by fructose-bisphosphate aldolase, class I: 111339936.
- beta-D-Fructose 2,6-bisphosphate => beta-D-Fructose 6-phosphate. beta-D-Fructose 2,6-bisphosphate + H2O <=> beta-D-Fructose 6-phosphate + Orthophosphate (R02731, EC 3.1.3.46). Catalysed by 6-phosphofructo-2-kinase / fructose-2,6-biphosphatase 3: 111335074; fructose-2,6-bisphosphatase: 111326728.
- D-Sorbitol <=> D-Fructose. D-Sorbitol + NAD+ <=> D-Fructose + NADH + H+ (R00875, EC 1.1.1.14). Catalysed by L-iditol 2-dehydrogenase: 111328518.
- alpha-D-Glucose <=> D-Fructose (R00878, EC 5.3.1.5). Catalysed by xylose isomerase: 111331288.
- L-Fucose => L-Fucose 1-phosphate. ATP + L-Fucose <=> ADP + L-Fucose 1-phosphate (R03161, EC 2.7.1.52). Catalysed by fucokinase: 111332602.
- L-Fucose 1-phosphate <=> GDP-L-fucose. GTP + L-Fucose 1-phosphate <=> Diphosphate + GDP-L-fucose (R01951, EC 2.7.7.30). Catalysed by fucose-1-phosphate guanylyltransferase: 111328004.
- L-Fuconate => 2-Dehydro-3-deoxy-L-fuconate. L-Fuconate <=> 2-Dehydro-3-deoxy-L-fuconate + H2O (R03688, EC 4.2.1.68). Catalysed by L-fuconate dehydratase: 111332077.

This pathway is Fructose and mannose metabolism - Stylophora pistillata (Smooth Cauliflower Coral).
KEGG pathway spis00051
Class: Metabolism > Carbohydrate metabolism

Modules complete in this genome
- GDP-L-Fuc biosynthesis, GDP-Man => GDP-L-Fuc (M01016)
- GDP-Man biosynthesis, Man => GDP-Man (M01015)
- GDP-Man biosynthesis, Fru-6P => GDP-Man (M01000)
